RNA biosynthesis > RNA polymerase II-dependent transcription > transcription co-activation > MEDIATOR complex > other components
Spirodela polyrhiza, MapMan bin assignment (PLAZA 5.0)

Identifier: 15.3.4.4.5
Parent bin: RNA biosynthesis > RNA polymerase II-dependent transcription > transcription co-activation > MEDIATOR complex
Child terms with annotated genes: RNA biosynthesis > RNA polymerase II-dependent transcription > transcription co-activation > MEDIATOR complex > other components > component MED25 (1); RNA biosynthesis > RNA polymerase II-dependent transcription > transcription co-activation > MEDIATOR complex > other components > component MED26 (4); RNA biosynthesis > RNA polymerase II-dependent transcription > transcription co-activation > MEDIATOR complex > other components > component MED34 (1)

RNA biosynthesis > RNA polymerase II-dependent transcription > transcription co-activation > MEDIATOR complex > other components > component MED25 (1):
- Spipo14G0040900

RNA biosynthesis > RNA polymerase II-dependent transcription > transcription co-activation > MEDIATOR complex > other components > component MED26 (4):
Spipo29G0005100, Spipo3G0023100, Spipo3G0023200, Spipo6G0052100

RNA biosynthesis > RNA polymerase II-dependent transcription > transcription co-activation > MEDIATOR complex > other components > component MED34 (1):
- Spipo30G0014000
